# Valine, leucine and isoleucine degradation - Nematostella vectensis (starlet sea anemone)
KEGG pathway nve00280
Organism: Nematostella vectensis (starlet sea anemone) (Eukaryotes > Animals > other Eumetazoa > Cnidarians)
Genes are placed on KEGG's reference pathway by orthology. The organism may not use every step.
Class: Metabolism > Amino acid metabolism

Leucine degradation, leucine => acetoacetate + acetyl-CoA (module M00036, complete in this genome):
1. L-Leucine <=> 4-Methyl-2-oxopentanoate. L-Leucine + 2-Oxoglutarate <=> 4-Methyl-2-oxopentanoate + L-Glutamate (R01090, EC 2.6.1.42). Catalysed by branched-chain amino acid aminotransferase: 5506714.
2. 4-Methyl-2-oxopentanoate + Enzyme N6-(lipoyl)lysine => [Dihydrolipoyllysine-residue (2-methylpropanoyl)transferase] S-(3-methylbutanoyl)dihydrolipoyllysine. 4-Methyl-2-oxopentanoate + Thiamin diphosphate <=> 3-Methyl-1-hydroxybutyl-ThPP + CO2 (R07601, EC 1.2.4.4). Catalysed by 2-oxoisovalerate dehydrogenase E1 component subunit alpha: 5514960; 2-oxoisovalerate dehydrogenase E1 component subunit beta: 5499764. Then: 3-Methyl-1-hydroxybutyl-ThPP + Enzyme N6-(lipoyl)lysine <=> [Dihydrolipoyllysine-residue (2-methylpropanoyl)transferase] S-(3-methylbutanoyl)dihydrolipoyllysine + Thiamin diphosphate (R07602, EC 1.2.4.4). Catalysed by 2-oxoisovalerate dehydrogenase E1 component subunit alpha: 5514960; 2-oxoisovalerate dehydrogenase E1 component subunit beta: 5499764.
3. [Dihydrolipoyllysine-residue (2-methylpropanoyl)transferase] S-(3-methylbutanoyl)dihydrolipoyllysine => 3-Methylbutanoyl-CoA + Enzyme N6-(dihydrolipoyl)lysine. 3-Methylbutanoyl-CoA + Enzyme N6-(dihydrolipoyl)lysine <=> CoA + [Dihydrolipoyllysine-residue (2-methylpropanoyl)transferase] S-(3-methylbutanoyl)dihydrolipoyllysine (R04097, EC 2.3.1.168). Catalysed by 2-oxoisovalerate dehydrogenase E2 component (dihydrolipoyl transacylase): 5518237.
4. Enzyme N6-(dihydrolipoyl)lysine => Enzyme N6-(lipoyl)lysine. Enzyme N6-(dihydrolipoyl)lysine + NAD+ <=> Enzyme N6-(lipoyl)lysine + NADH + H+ (R07618, EC 1.8.1.4). Catalysed by dihydrolipoyl dehydrogenase: 5522075.
5. From the product of step 3: 3-Methylbutanoyl-CoA => 3-Methylcrotonyl-CoA. 3-Methylbutanoyl-CoA + FAD <=> 3-Methylcrotonyl-CoA + FADH2 (R04095, EC 1.3.8.4, 1.3.8.7). Catalysed by acyl-CoA dehydrogenase: 116619565, 5498414, 5506023; isovaleryl-CoA dehydrogenase: 5502968.
6. 3-Methylcrotonyl-CoA => 3-Methylglutaconyl-CoA. ATP + 3-Methylcrotonyl-CoA + HCO3- <=> ADP + Orthophosphate + 3-Methylglutaconyl-CoA (R04138, EC 6.4.1.4). Catalysed by 3-methylcrotonyl-CoA carboxylase alpha subunit: 5506566, 5516743; 3-methylcrotonyl-CoA carboxylase beta subunit: 5514685, 5519129, 5519131.
7. 3-Methylglutaconyl-CoA <=> (S)-3-Hydroxy-3-methylglutaryl-CoA. (S)-3-Hydroxy-3-methylglutaryl-CoA <=> 3-Methylglutaconyl-CoA + H2O (R02085, EC 4.2.1.18). Catalysed by methylglutaconyl-CoA hydratase: 5504703.
8. (S)-3-Hydroxy-3-methylglutaryl-CoA => Acetoacetate. (S)-3-Hydroxy-3-methylglutaryl-CoA <=> Acetyl-CoA + Acetoacetate (R01360, EC 4.1.3.4). Catalysed by hydroxymethylglutaryl-CoA lyase: 5518609.

Propanoyl-CoA metabolism, propanoyl-CoA => succinyl-CoA (module M00741, complete in this genome):
1. Propanoyl-CoA => (S)-Methylmalonyl-CoA. ATP + Propanoyl-CoA + HCO3- <=> ADP + Orthophosphate + (S)-Methylmalonyl-CoA (R01859, EC 6.4.1.3). Catalysed by propionyl-CoA carboxylase alpha subunit: 5506815; propionyl-CoA carboxylase beta subunit: 5509452.
2. (S)-Methylmalonyl-CoA <=> (R)-Methylmalonyl-CoA. (R)-Methylmalonyl-CoA <=> (S)-Methylmalonyl-CoA (R02765, EC 5.1.99.1). Catalysed by methylmalonyl-CoA/ethylmalonyl-CoA epimerase: 116615692.
3. (R)-Methylmalonyl-CoA <=> Succinyl-CoA (R00833, EC 5.4.99.2). Catalysed by methylmalonyl-CoA mutase: 5521127.

Further reactions:
  3-Methyl-2-oxobutanoic acid + Thiamin diphosphate => 2-Methyl-1-hydroxypropyl-ThPP. 3-Methyl-2-oxobutanoic acid + Thiamin diphosphate <=> 2-Methyl-1-hydroxypropyl-ThPP + CO2 (R07599, EC 1.2.4.4). Catalysed by 2-oxoisovalerate dehydrogenase E1 component subunit alpha: 5514960; 2-oxoisovalerate dehydrogenase E1 component subunit beta: 5499764.
  2-Methyl-1-hydroxypropyl-ThPP + Enzyme N6-(lipoyl)lysine <=> [Dihydrolipoyllysine-residue (2-methylpropanoyl)transferase] S-(2-methylpropanoyl)dihydrolipoyllysine + Thiamin diphosphate (R07600, EC 1.2.4.4). Catalysed by 2-oxoisovalerate dehydrogenase E1 component subunit alpha: 5514960; 2-oxoisovalerate dehydrogenase E1 component subunit beta: 5499764.
  (S)-3-Methyl-2-oxopentanoic acid + Thiamin diphosphate => 2-Methyl-1-hydroxybutyl-ThPP. (S)-3-Methyl-2-oxopentanoic acid + Thiamin diphosphate <=> 2-Methyl-1-hydroxybutyl-ThPP + CO2 (R07603, EC 1.2.4.4). Catalysed by 2-oxoisovalerate dehydrogenase E1 component subunit alpha: 5514960; 2-oxoisovalerate dehydrogenase E1 component subunit beta: 5499764.
  Enzyme N6-(lipoyl)lysine + 2-Methyl-1-hydroxybutyl-ThPP => [Dihydrolipoyllysine-residue (2-methylpropanoyl)transferase] S-(2-methylbutanoyl)dihydrolipoyllysine + Thiamin diphosphate. 2-Methyl-1-hydroxybutyl-ThPP + Enzyme N6-(lipoyl)lysine <=> [Dihydrolipoyllysine-residue (2-methylpropanoyl)transferase] S-(2-methylbutanoyl)dihydrolipoyllysine + Thiamin diphosphate (R07604, EC 1.2.4.4). Catalysed by 2-oxoisovalerate dehydrogenase E1 component subunit alpha: 5514960; 2-oxoisovalerate dehydrogenase E1 component subunit beta: 5499764.
  [Dihydrolipoyllysine-residue (2-methylpropanoyl)transferase] S-(2-methylbutanoyl)dihydrolipoyllysine => (S)-2-Methylbutanoyl-CoA + Enzyme N6-(dihydrolipoyl)lysine. (S)-2-Methylbutanoyl-CoA + Enzyme N6-(dihydrolipoyl)lysine <=> CoA + [Dihydrolipoyllysine-residue (2-methylpropanoyl)transferase] S-(2-methylbutanoyl)dihydrolipoyllysine (R03174, EC 2.3.1.168). Catalysed by 2-oxoisovalerate dehydrogenase E2 component (dihydrolipoyl transacylase): 5518237.
  (S)-2-Methylbutanoyl-CoA => 2-Methylbut-2-enoyl-CoA. (S)-2-Methylbutanoyl-CoA + Acceptor <=> 2-Methylbut-2-enoyl-CoA + Reduced acceptor (R03172, EC 1.3.8.1, 1.3.8.5, 1.3.8.7). Catalysed by butyryl-CoA dehydrogenase: 5519659; acyl-CoA dehydrogenase: 116619565, 5498414, 5506023; short-chain 2-methylacyl-CoA dehydrogenase: 5508334.
  2-Methylbut-2-enoyl-CoA => (2S,3S)-3-Hydroxy-2-methylbutanoyl-CoA. (2S,3S)-3-Hydroxy-2-methylbutanoyl-CoA <=> 2-Methylbut-2-enoyl-CoA + H2O (R04204, EC 4.2.1.17). Catalysed by enoyl-CoA hydratase: 5511716; enoyl-CoA hydratase / long-chain 3-hydroxyacyl-CoA dehydrogenase: 5499345, 5509237.
  (2S,3S)-3-Hydroxy-2-methylbutanoyl-CoA <=> 2-Methylacetoacetyl-CoA. (2S,3S)-3-Hydroxy-2-methylbutanoyl-CoA + NAD+ <=> 2-Methylacetoacetyl-CoA + NADH + H+ (R04203, EC 1.1.1.178, 1.1.1.35). Catalysed by 3-hydroxyacyl-CoA dehydrogenase: 5518441; 3-hydroxyacyl-CoA dehydrogenase / 3-hydroxy-2-methylbutyryl-CoA dehydrogenase: 5516466, 5516467.
  2-Methylacetoacetyl-CoA => Propanoyl-CoA + Acetyl-CoA. Propanoyl-CoA + Acetyl-CoA <=> CoA + 2-Methylacetoacetyl-CoA (R00927, EC 2.3.1.16). Catalysed by acetyl-CoA acyltransferase 2: 5509382; acetyl-CoA acyltransferase: 5498574, 5507540.
  Acetyl-CoA <=> Acetoacetyl-CoA. 2 Acetyl-CoA <=> CoA + Acetoacetyl-CoA (R00238, EC 2.3.1.16, 2.3.1.9). Catalysed by acetyl-CoA C-acetyltransferase: 5509894, 5509895, 5518837; acetyl-CoA acyltransferase 2: 5509382; acetyl-CoA acyltransferase: 5498574, 5507540.
  Acetyl-CoA + Acetoacetyl-CoA => (S)-3-Hydroxy-3-methylglutaryl-CoA. (S)-3-Hydroxy-3-methylglutaryl-CoA + CoA <=> Acetyl-CoA + H2O + Acetoacetyl-CoA (R01978, EC 2.3.3.10). Catalysed by hydroxymethylglutaryl-CoA synthase: 116604909, 5507526.
  [Dihydrolipoyllysine-residue (2-methylpropanoyl)transferase] S-(2-methylpropanoyl)dihydrolipoyllysine => 2-Methylpropanoyl-CoA + Enzyme N6-(dihydrolipoyl)lysine. 2-Methylpropanoyl-CoA + Enzyme N6-(dihydrolipoyl)lysine <=> CoA + [Dihydrolipoyllysine-residue (2-methylpropanoyl)transferase] S-(2-methylpropanoyl)dihydrolipoyllysine (R02662, EC 2.3.1.168). Catalysed by 2-oxoisovalerate dehydrogenase E2 component (dihydrolipoyl transacylase): 5518237.
  2-Methylpropanoyl-CoA => 2-Methylprop-2-enoyl-CoA. 2-Methylpropanoyl-CoA + Acceptor <=> 2-Methylprop-2-enoyl-CoA + Reduced acceptor (R02661, EC 1.3.8.1, 1.3.8.5, 1.3.8.7, 1.3.99.-). Catalysed by butyryl-CoA dehydrogenase: 5519659; acyl-CoA dehydrogenase: 116619565, 5498414, 5506023; short-chain 2-methylacyl-CoA dehydrogenase: 5508334; isobutyryl-CoA dehydrogenase: 5496852, 5515671.
  2-Methylprop-2-enoyl-CoA => (S)-3-Hydroxyisobutyryl-CoA. 2-Methylprop-2-enoyl-CoA + H2O <=> (S)-3-Hydroxyisobutyryl-CoA (R04224, EC 4.2.1.17). Catalysed by enoyl-CoA hydratase: 5511716; enoyl-CoA hydratase / long-chain 3-hydroxyacyl-CoA dehydrogenase: 5499345, 5509237.
  (S)-3-Hydroxyisobutyryl-CoA => (S)-3-Hydroxyisobutyrate. (S)-3-Hydroxyisobutyryl-CoA + H2O <=> CoA + (S)-3-Hydroxyisobutyrate (R05064, EC 3.1.2.4). Catalysed by 3-hydroxyisobutyryl-CoA hydrolase: 5521317.
  (S)-3-Hydroxyisobutyrate <=> (S)-Methylmalonate semialdehyde. (S)-3-Hydroxyisobutyrate + NAD+ <=> (S)-Methylmalonate semialdehyde + NADH + H+ (R05066, EC 1.1.1.31). Catalysed by 3-hydroxyisobutyrate dehydrogenase: 5521311.
  (S)-Methylmalonate semialdehyde => Methylmalonate. (S)-Methylmalonate semialdehyde + NAD+ + H2O <=> Methylmalonate + NADH + H+ (R03869, EC 1.2.1.3). Catalysed by aldehyde dehydrogenase (NAD+): 5509040, 5509874, 5519935; aldehyde dehydrogenase family 9 member A1: 5497838, 5505711; aldehyde dehydrogenase family 7 member A1: 5502556.
  Methylmalonate => (R)-Methylmalonyl-CoA. Methylmalonate + CoA + ATP <=> (R)-Methylmalonyl-CoA + AMP + Diphosphate (R03383, EC 6.2.1.-). Catalysed by malonyl-CoA/methylmalonyl-CoA synthetase: 5521216.
  3-Methylcrotonyl-CoA <=> 3-Hydroxyisovaleryl-CoA. 3-Hydroxyisovaleryl-CoA <=> 3-Methylcrotonyl-CoA + H2O (R04137, EC 4.2.1.17). Catalysed by enoyl-CoA hydratase: 5511716; enoyl-CoA hydratase / long-chain 3-hydroxyacyl-CoA dehydrogenase: 5499345, 5509237.
  Acetoacetate <=> Acetoacetyl-CoA. Succinyl-CoA + Acetoacetate <=> Succinate + Acetoacetyl-CoA (R00410, EC 2.8.3.5). Catalysed by 3-oxoacid CoA-transferase: 5519063.
  Acetoacetate => Acetoacetyl-CoA. ATP + Acetoacetate + CoA <=> AMP + Diphosphate + Acetoacetyl-CoA (R01357, EC 6.2.1.16). Catalysed by acetoacetyl-CoA synthetase: 5508865.
  L-Valine <=> 3-Methyl-2-oxobutanoic acid. L-Valine + 2-Oxoglutarate <=> 3-Methyl-2-oxobutanoic acid + L-Glutamate (R01214, EC 2.6.1.42). Catalysed by branched-chain amino acid aminotransferase: 5506714.
  (R)-3-Amino-2-methylpropanoate <=> 2-Methyl-3-oxopropanoate. (R)-3-Amino-2-methylpropanoate + Pyruvate <=> 2-Methyl-3-oxopropanoate + L-Alanine (R02050, EC 2.6.1.40). Catalysed by alanine-glyoxylate transaminase / (R)-3-amino-2-methylpropionate-pyruvate transaminase: 5506278.
  2-Methyl-3-oxopropanoate => Propanoyl-CoA. 2-Methyl-3-oxopropanoate + CoA + NAD+ <=> Propanoyl-CoA + CO2 + NADH + H+ (R00922, EC 1.2.1.27). Catalysed by malonate-semialdehyde dehydrogenase (acetylating) / methylmalonate-semialdehyde dehydrogenase: 5521852.
  L-Isoleucine <=> (S)-3-Methyl-2-oxopentanoic acid. L-Isoleucine + 2-Oxoglutarate <=> (S)-3-Methyl-2-oxopentanoic acid + L-Glutamate (R02199, EC 2.6.1.42). Catalysed by branched-chain amino acid aminotransferase: 5506714.
  L-3-Aminoisobutanoate <=> (S)-Methylmalonate semialdehyde. L-3-Aminoisobutanoate + 2-Oxoglutarate <=> (S)-Methylmalonate semialdehyde + L-Glutamate (R04188, EC 2.6.1.22). Catalysed by 4-aminobutyrate aminotransferase / (S)-3-amino-2-methylpropionate transaminase: 5505622.

Modules complete in this genome:
  Leucine degradation, leucine => acetoacetate + acetyl-CoA (M00036)
  Propanoyl-CoA metabolism, propanoyl-CoA => succinyl-CoA (M00741)
